Organism: Zostera marina
Source: MapMan bin assignment (PLAZA 5.0)

Genes assigned to this bin (13):
Zosma01g06900, Zosma01g28710, Zosma05g25460, Zosma04g10480, Zosma06g00450, Zosma05g19870, Zosma05g22930, Zosma05g00860, Zosma05g12840, Zosma01g21110, Zosma06g12410, Zosma06g24480, Zosma03g03450

MapMan bin: Lipid metabolism > lipid trafficking > endoplasmic reticulum-plastid lipid transfer > phospholipid transverse translocation > ALA-ALIS flippase complex > P4-type ATPase component ALA
Identifier: 5.8.2.1.1.1
Parent bin: Lipid metabolism > lipid trafficking > endoplasmic reticulum-plastid lipid transfer > phospholipid transverse translocation > ALA-ALIS flippase complex
